Organism: Leucothrix arctica. Proteins placed by automatic annotation (unreviewed entries).

Sub-pathway: L-homocysteine from S-adenosyl-L-homocysteine
Step 1 of 1: adenosylhomocysteinase (EC 3.13.2.1). Genes: ahcY (DKT75_13800, A0A317CCD1)
  S-adenosyl-L-homocysteine + H2O = L-homocysteine + adenosine [RHEA:21708]

Pathway: L-homocysteine biosynthesis (amino-acid biosynthesis) in Leucothrix arctica.
